Riboflavin/FAD biosynthesis in Poseidonibacter parvus LPB0137

Genome GCF_001956695.1 (Campylobacterota); 7 of 12 orthologous groups present.

- ribA, GTP cyclohydrolase II (COG0807; EC 3.5.4.25): LPB137_RS00850 (WP_076083112.1, 187 aa), LPB137_RS07105 (WP_076086304.1, 191 aa), LPB137_RS07295 (WP_076086404.1, 343 aa)
- RibD1, Diaminohydroxyphosphoribosylaminopyrimidine deaminase (COG0117; EC 3.5.4.26): LPB137_RS01930 (WP_076083663.1, 336 aa)
- RibD2, 5-amino-6-(5-phosphoribosylamino)uracil reductase (COG1985; EC 1.1.1.193): LPB137_RS01930 (WP_076083663.1, 336 aa)
- RibB, 3,4-dihydroxy-2-butanone 4-phosphate synthase (COG0108; EC 4.1.99.12): LPB137_RS07295 (WP_076086404.1, 343 aa)
- RibE, 6,7-dimethyl-8-ribityllumazine synthase (COG0054; EC 2.5.1.78): LPB137_RS10130 (WP_076087645.1, 156 aa)
- RibC, Riboflavin synthase (COG0307; EC 2.5.1.9): LPB137_RS13550 (WP_076088977.1, 205 aa)
- RibF1, FAD synthase (COG0196; EC 2.7.7.2): LPB137_RS10245 (WP_076089341.1, 279 aa)
Not found in this genome: gch3 (COG2429), ArfB (COG1402), RibCA (COG1731), RifK (COG1339), RibL (COG0615)
